Gut microbiome atlas model msp_0251: Alanine, aspartate and glutamate metabolism
Organism: unclassified Prevotella (metagenomic species pangenome msp_0251)
17 reactions.
The model file names no subsystems; reactions are grouped by the subsystem or pathway that their identifiers have in BiGG, VMH, KEGG or MetaCyc, so a group may be only a fragment of its pathway.

1. 2-Oxoglutaramate amidohydrolase, EC 3.5.1.3
   H2O + 2-Oxoglutaramate → NH3 + 2-Oxoglutarate  (cytosol)

2. L-Glutamate:NADP+ oxidoreductase (transaminating), EC 1.4.1.13
   NADPH + 2-Oxoglutarate + L-Glutamine + H+ → NADP + 2 L-Glutamate  (cytosol)

3. L-Glutamate:ammonia ligase (ADP-forming), EC 6.3.1.2
   ATP + NH3 + L-Glutamate → ADP + Phosphate + L-Glutamine + H+  (cytosol)

4. L-Glutamine amidohydrolase, EC 3.5.1.2, 3.5.1.38, 6.3.5.5
   H2O + L-Glutamine → NH3 + L-Glutamate  (cytosol)

5. L-Aspartate:2-oxoglutarate aminotransferase, EC 2.6.1.1
   2-Oxoglutarate + L-Aspartate ⇌ L-Glutamate + Oxaloacetate  (cytosol)

6. 4-Aminobutanoate:2-oxoglutarate aminotransferase, EC 2.6.1.19
   2-Oxoglutarate + GABA ⇌ L-Glutamate + 4-Oxobutanoate  (cytosol)

7. L-aspartate:L-glutamine amido-ligase (AMP-forming), EC 6.3.5.4
   H2O + ATP + L-Aspartate + L-Glutamine → PPi + AMP + L-Glutamate + L-Asparagine  (cytosol)

8. L-Asparagine amidohydrolase, EC 3.5.1.1, 3.5.1.38
   H2O + L-Asparagine → NH3 + L-Aspartate  (cytosol)

9. L-Aspartic acid:oxygen oxidoreductase (deaminating), EC 1.4.3.2, 1.4.3.16
   H2O + O2 + L-Aspartate → NH3 + H2O2 + Oxaloacetate  (cytosol)

10. L-Aspartate:ammonia ligase (AMP-forming), EC 6.3.1.1
   ATP + NH3 + L-Aspartate → PPi + AMP + L-Asparagine  (cytosol)

11. L-Aspartate ammonia-lyase, EC 3.5.1.38, 4.3.1.1
   L-Aspartate → NH3 + Fumarate  (cytosol)

12. L-Glutamine:D-fructose-6-phosphate aminotransferase (hexose, EC 2.6.1.16
   L-Glutamine + D-fructose-6-phosphate → L-Glutamate + D-Glucosamine phosphate  (cytosol)

13. L-Glutamate:NADP+ oxidoreductase (deaminating), EC 1.4.1.3, 1.4.1.4
   NADPH + NH3 + 2-Oxoglutarate + H+ → H2O + NADP + L-Glutamate  (cytosol)

14. 2-Oxosuccinamate amidohydrolase, EC 3.5.1.3
   H2O + 2-Oxosuccinamate → NH3 + Oxaloacetate  (cytosol)

15. N-(L-Argininosuccinate) arginie-lyase, EC 4.3.2.1
   L-Argininosuccinate → L-Arginine + Fumarate  (cytosol)

16. L-Alanine:glyoxylate aminotransferase, EC 2.6.1.44
   L-Alanine + Glyoxalate ⇌ Pyruvate + Glycine  (cytosol)

17. L-Alanine:NAD+ oxidoreductase (deaminating), EC 1.4.1.1
   NADH + NH3 + Pyruvate + H+ → H2O + NAD + L-Alanine  (cytosol)